D-galactonate degradation in Pseudoxanthomonas suwonensis 11-1

Class: Carbohydrate acid metabolism. Proteins placed by automatic annotation (unreviewed entries).

Sub-pathway: D-glyceraldehyde 3-phosphate and pyruvate from D-galactonate
Step 1 of 3: galactonate dehydratase (EC 4.2.1.6). Genes: dgoD (Psesu_1038, E6WRT9)
  D-galactonate = 2-dehydro-3-deoxy-D-galactonate + H2O [RHEA:18649]
